Metabolic network rhea_YEAST of Saccharomyces cerevisiae (strain ATCC 204508 / S288c) (Baker's yeast): one group of reactions.

- sirohydrochlorin ferrochelatase: siroheme + 2 H(+) <=> Fe(2+) + sirohydrochlorin [generic compartment 1]. Genes: MET8

Group: Lyases: other lyases (EC 4.99)
